Organism: Hydrogenovibrio thermophilus. Proteins placed by automatic annotation (unreviewed entries).

Sub-pathway: succinate from succinyl-CoA (ligase route)
Step 1 of 1: succinate--CoA ligase (ADP-forming) (EC 6.2.1.5); succinate--CoA ligase (GDP-forming) (EC 6.2.1.4). Genes: sucC (EPV75_07450, A0A410H3N1), sucD (EPV75_07445, A0A410H3W7)
  succinate + ATP + CoA = succinyl-CoA + ADP + phosphate [RHEA:17661]
  GTP + succinate + CoA = succinyl-CoA + GDP + phosphate [RHEA:22120]

Sub-pathway: fumarate from succinate (eukaryal route)
Step 1 of 1: succinate dehydrogenase (EC 1.3.5.1). Genes: sdhA (EPV75_11265, A0A410H5W4)
  a quinone + succinate = fumarate + a quinol [RHEA:40523]

Sub-pathway: (S)-malate from fumarate
Step 1 of 1: fumarate hydratase (EC 4.2.1.2). Genes: fumC (EPV75_07510, A0A410H3M2)
  (S)-malate = fumarate + H2O [RHEA:12460]

Sub-pathway: oxaloacetate from (S)-malate (quinone route)
Step 1 of 1: malate dehydrogenase (quinone) (EC 1.1.5.4). Genes: EPV75_10350 (A0A410H522)
  (S)-malate + a quinone = a quinol + oxaloacetate [RHEA:46012]

Sub-pathway: isocitrate from oxaloacetate
Step 1 of 2: citrate synthase (unknown stereospecificity) (EC 2.3.3.16); citrate (Si)-synthase (EC 2.3.3.1). Genes: EPV75_02240 (A0A451G502)
  oxaloacetate + acetyl-CoA + H2O = citrate + CoA + H(+) [RHEA:16845]
Step 2 of 2: aconitate hydratase (EC 4.2.1.3); 2-methylisocitrate dehydratase (EC 4.2.1.99). Genes: acnB (EPV75_06360, A0A410H333)
  citrate = D-threo-isocitrate [RHEA:10336]
  (2S,3R)-3-hydroxybutane-1,2,3-tricarboxylate = 2-methyl-cis-aconitate + H2O [RHEA:17941]

Not placed at a step:
Other members. Genes: sdhD (EPV75_11270, A0A410H5K5)

Pathway: tricarboxylic acid cycle (carbohydrate metabolism) in Hydrogenovibrio thermophilus.
